Organism: Sanguibacter antarcticus. Proteins placed by automatic annotation (unreviewed entries).

Sub-pathway: AMP from ADP
Step 1 of 1: adenylate kinase (EC 2.7.4.3). Genes: adk (ATL42_1903, A0A2A9E572)
  AMP + ATP = 2 ADP [RHEA:12973]

Sub-pathway: AMP from adenine
Step 1 of 1: adenine phosphoribosyltransferase (EC 2.4.2.7). Genes: apt (ATL42_0932, A0A2A9E4A4)
  AMP + diphosphate = 5-phospho-alpha-D-ribose 1-diphosphate + adenine [RHEA:16609]

Pathway: AMP biosynthesis via salvage pathway (purine metabolism) in Sanguibacter antarcticus.
